Fatty acid degradation - Taylorella asinigenitalis MCE3
KEGG pathway tas00071
Organism: Taylorella asinigenitalis MCE3 (Prokaryotes > Bacteria > Betaproteobacteria > Taylorella)
The steps and any description are KEGG's general ones. This genome's genes are matched to them by orthology.
Class: Metabolism > Lipid metabolism

## Reactions
* Palmitoyl-CoA => trans-Hexadec-2-enoyl-CoA. Palmitoyl-CoA + FAD <=> trans-Hexadec-2-enoyl-CoA + FADH2 (R01279, EC 1.3.8.7). Catalysed by acyl-CoA dehydrogenase: TASI_1546.
* Tetradecanoyl-CoA => trans-Tetradec-2-enoyl-CoA. Tetradecanoyl-CoA + FAD <=> trans-Tetradec-2-enoyl-CoA + FADH2 (R03990, EC 1.3.8.7). Catalysed by acyl-CoA dehydrogenase: TASI_1546.
* Lauroyl-CoA => 2-trans-Dodecenoyl-CoA. Lauroyl-CoA + FAD <=> 2-trans-Dodecenoyl-CoA + FADH2 (R03857, EC 1.3.8.7). Catalysed by acyl-CoA dehydrogenase: TASI_1546.
* Decanoyl-CoA => trans-Dec-2-enoyl-CoA. Decanoyl-CoA + FAD <=> trans-Dec-2-enoyl-CoA + FADH2 (R04754, EC 1.3.8.7). Catalysed by acyl-CoA dehydrogenase: TASI_1546.
* Octanoyl-CoA => trans-Oct-2-enoyl-CoA. Octanoyl-CoA + FAD <=> trans-Oct-2-enoyl-CoA + FADH2 (R03777, EC 1.3.8.7). Catalysed by acyl-CoA dehydrogenase: TASI_1546.
* Hexanoyl-CoA => trans-Hex-2-enoyl-CoA. Hexanoyl-CoA + FAD <=> trans-Hex-2-enoyl-CoA + FADH2 (R04751, EC 1.3.8.7). Catalysed by acyl-CoA dehydrogenase: TASI_1546.
* Butanoyl-CoA => Crotonoyl-CoA. Butanoyl-CoA + FAD <=> FADH2 + Crotonoyl-CoA (R01175, EC 1.3.8.7). Catalysed by acyl-CoA dehydrogenase: TASI_1546.
